Gut microbiome atlas model msp_0606: Pantothenate and CoA biosynthesis
Organism: unclassified Ruminococcus (metagenomic species pangenome msp_0606)
12 reactions.
The model file names no subsystems; reactions are grouped by the subsystem or pathway that their identifiers have in BiGG, VMH, KEGG or MetaCyc, so a group may be only a fragment of its pathway.

1. 2-Acetolactate pyruvate-lyase (carboxylating), EC 2.2.1.6, 4.1.3.18
   2 Pyruvate + H+ → CO2 + ALCTT  (cytosol)

2. 2,3-Dihydroxy-3-methylbutanoate:NADP+ oxidoreductase (isomerizing), EC 1.1.1.86
   NADPH + H+ + ALCTT → NADP + 2,3-Dihydroxy-isovalerate  (cytosol)

3. 2,3-Dihydroxy-3-methylbutanoate hydro-lyase, EC 4.2.1.9
   2,3-Dihydroxy-isovalerate → H2O + 3-Methyl-2-oxobutanoate  (cytosol)

4. 5,10-Methylenetetrahydrofolate:3-methyl-2-oxobutanoate, EC 2.1.2.11
   H2O + 3-Methyl-2-oxobutanoate + 5-10-Methylenetetrahydrofolate ⇌ Tetrahydrofolate + 2-Dehydropantoate  (cytosol)

5. ATP:pantothenate 4'-phosphotransferase, EC 2.7.1.33, 2.7.1.34
   ATP + Pantetheine → ADP + Phosphopantetheine  (cytosol)

6. ATP:pantetheine-4'-phosphate adenylyltransferase, EC 2.7.7.3
   ATP + Phosphopantetheine ⇌ PPi + Dephospho-CoA  (cytosol)

7. ATP:dephospho-CoA 3'-phosphotransferase, EC 2.7.1.24
   ATP + Dephospho-CoA → ADP + CoA  (cytosol)

8. ATP:pantothenate 4'-phosphotransferase, EC 2.7.1.33
   ATP + N-Pantothenoylcysteine ⇌ ADP + (R)-4'-Phosphopantothenoyl-L-cysteine  (cytosol)

9. N-[(R)-4'-Phosphopantothenoyl]-L-cysteine carboxy-lyase, EC 4.1.1.36
   H+ + (R)-4'-Phosphopantothenoyl-L-cysteine → CO2 + Phosphopantetheine  (cytosol)

10. CoA:apo-[acyl-carrier-protein] pantetheinephosphotransferase, EC 2.7.8.7
   CoA + apo-ACP → Adenosine 3-5-bisphosphate + ACP  (cytosol)

11. ATP:pantothenate 4'-phosphotransferase, EC 2.7.1.33
   ATP + PAN → ADP + 4-phosphopantothenate  (cytosol)

12. phosphopantothenate-cysteine ligase, EC 6.3.2.5
   CTP + L-Cysteine + 4-phosphopantothenate → PPi + CMP + (R)-4'-Phosphopantothenoyl-L-cysteine  (cytosol)